Pectin degradation in Spirosoma oryzae

Class: Glycan metabolism. Proteins placed by automatic annotation (unreviewed entries).

Sub-pathway: 2-dehydro-3-deoxy-D-gluconate from pectin
Step 1 of 5: pectinesterase (EC 3.1.1.11). Genes: CLV58_11731 (A0A2T0SLX8)
  [(1->4)-alpha-D-galacturonosyl methyl ester](n) + n H2O = [(1->4)-alpha-D-galacturonosyl](n) + n methanol + n H(+) [RHEA:22380]
Step 4 of 5: 5-dehydro-4-deoxy-D-glucuronate isomerase (EC 5.3.1.17). Genes: kduI (CLV58_12418, A0A2T0SAE6), kduI (CLV58_111162, A0A2T0SUN8)
  5-dehydro-4-deoxy-D-glucuronate = 3-deoxy-D-glycero-2,5-hexodiulosonate [RHEA:23896]
